# Itih4
Organism: Rattus norvegicus (translated from human by orthology)
Evidence: text mining, prediction, high-throughput screens or automatic expansion of pathway diagrams; not curated as such by hand
Identifier: F7EYF5

Text-mined or predicted regulation:
1. Transcription factors without a cited paper, each regulates transcription of Itih4: Hnf4a [PAZAR, DoRothEA confidence D]